EMBL GEMs Sunxiuqinia elliptica CGMCC 1 9156: Pyruvate metabolism
Organism: Sunxiuqinia elliptica CGMCC 1 9156
6 reactions and 8 genes.
The model file names no subsystems; reactions are grouped by the subsystem or pathway that their identifiers have in BiGG, VMH, KEGG or MetaCyc, so a group may be only a fragment of its pathway.

1. Acetate kinase (ACKr), EC 2.7.2.15
   Acetate + ATP ⇌ Acetyl phosphate + ADP  (cytosol)
   Genes: WP_093918266.1 or WP_093920543.1

2. Phosphotransacetylase (PTAr), EC 2.3.1.8
   Acetyl-CoA + Phosphate ⇌ Acetyl phosphate + CoA  (cytosol)
   Genes: WP_093920542.1 or WP_093920544.1

3. Acetyl-CoA synthetase (ACS), EC 6.2.1.1
   Acetate + ATP + CoA → Acetyl-CoA + AMP + Diphosphate  (cytosol)
   Genes: WP_093919086.1

4. Aldose reductase (acetol) (ALR3)
   Acetol + H+ + NADPH → (S)-Propane-1,2-diol + NADP+  (cytosol)

5. Oxaloacetate decarboxylase (OAADC), EC 4.1.1.3
   H+ + Oxaloacetate → CO2 + Pyruvate  (cytosol)
   Genes: WP_093919573.1

6. Pyruvate formate lyase (PFL), EC 2.3.1.54
   CoA + Pyruvate → Acetyl-CoA + Formate  (cytosol)
   Genes: WP_093919488.1 or (WP_093919487.1 and WP_093919488.1)